Pathway: Butanoate metabolism - Lacticaseibacillus casei 12A
KEGG pathway lcx00650
Organism: Lacticaseibacillus casei 12A (Prokaryotes > Bacteria > Bacilli > Lacticaseibacillus)
Genes are placed on KEGG's reference pathway by orthology. The organism may not use every step.
Class: Metabolism > Carbohydrate metabolism

Reactions:
* Acetyl-CoA <=> Acetoacetyl-CoA. 2 Acetyl-CoA <=> CoA + Acetoacetyl-CoA (R00238, EC 2.3.1.9). Catalysed by acetyl-CoA C-acetyltransferase: LCA12A_0115.
* Acetoacetyl-CoA + Acetyl-CoA => (S)-3-Hydroxy-3-methylglutaryl-CoA. (S)-3-Hydroxy-3-methylglutaryl-CoA + CoA <=> Acetyl-CoA + H2O + Acetoacetyl-CoA (R01978, EC 2.3.3.10). Catalysed by hydroxymethylglutaryl-CoA synthase: LCA12A_0113.
* Succinate semialdehyde => Succinate. Succinate semialdehyde + NAD+ + H2O <=> Succinate + NADH + H+ (R00713, EC 1.2.1.16). Catalysed by succinate-semialdehyde dehydrogenase / glutarate-semialdehyde dehydrogenase: LCA12A_1798.
* Succinate semialdehyde => Succinate. Succinate semialdehyde + NADP+ + H2O <=> Succinate + NADPH + H+ (R00714, EC 1.2.1.16, 1.2.1.79). Catalysed by succinate-semialdehyde dehydrogenase / glutarate-semialdehyde dehydrogenase: LCA12A_1798.
* Pyruvate => Acetyl-CoA. Acetyl-CoA + Formate <=> CoA + Pyruvate (R00212, EC 2.3.1.54). Catalysed by formate C-acetyltransferase: LCA12A_1606.
* Pyruvate => (S)-2-Acetolactate. (S)-2-Acetolactate + CO2 <=> 2 Pyruvate (R00226, EC 2.2.1.6). Catalysed by acetolactate synthase I/II/III large subunit: LCA12A_2031.
* (S)-2-Acetolactate => (R)-Acetoin. (S)-2-Acetolactate <=> (R)-Acetoin + CO2 (R02948, EC 4.1.1.5). Catalysed by acetolactate decarboxylase: LCA12A_2030.
* Butanal => Butanoyl-CoA. Butanal + CoA + NAD+ <=> Butanoyl-CoA + NADH + H+ (R01172, EC 1.2.1.10). Catalysed by acetaldehyde dehydrogenase / alcohol dehydrogenase: LCA12A_0778.
* Butanoyl-CoA <=> Butanoylphosphate. Butanoyl-CoA + Orthophosphate <=> CoA + Butanoylphosphate (R01174, EC 2.3.1.19). Catalysed by phosphate butyryltransferase: LCA12A_1642.
* Butanoic acid <=> Butanoylphosphate. ATP + Butanoic acid <=> ADP + Butanoylphosphate (R01688, EC 2.7.2.7). Catalysed by butyrate kinase: LCA12A_1641.
* Glutaconyl-1-CoA => Crotonoyl-CoA. Glutaconyl-1-CoA <=> Crotonoyl-CoA + CO2 (R03028, EC 1.3.8.6, 7.2.4.5). Catalysed by carboxybiotin decarboxylase: LCA12A_2051; glutaconyl-CoA/methylmalonyl-CoA decarboxylase subunit gamma: LCA12A_2052.
